AMP biosynthesis via de novo pathway in Methanohalobium evestigatum Z-7303

Class: Purine metabolism. Proteins placed by automatic annotation (unreviewed entries).

Sub-pathway: AMP from IMP
Step 1 of 2: adenylosuccinate synthase (EC 6.3.4.4). Genes: purA (Metev_0741, D7E718)
  IMP + L-aspartate + GTP = N(6)-(1,2-dicarboxyethyl)-AMP + GDP + phosphate + 2 H(+) [RHEA:15753]
Step 2 of 2: adenylosuccinate lyase (EC 4.3.2.2). Genes: Metev_0791 (D7E8M0)
  (2S)-2-[5-amino-1-(5-phospho-beta-D-ribosyl)imidazole-4-carboxamido]succinate = 5-amino-1-(5-phospho-beta-D-ribosyl)imidazole-4-carboxamide + fumarate [RHEA:23920]
  N(6)-(1,2-dicarboxyethyl)-AMP = fumarate + AMP [RHEA:16853]
